# Solute transport > carrier-mediated transport > CPA superfamily > CPA-2 family

Organism: Chondrus crispus
Source: MapMan bin assignment (Mercator4 X4, Ensembl Plants 39)

Solute transport > carrier-mediated transport > CPA superfamily > CPA-2 family > proton:potassium cation antiporter (KEA-type) (2):
CHC_T00000383001 CHC_T00009033001

Identifier: 24.2.8.2
Parent bin: Solute transport > carrier-mediated transport > CPA superfamily
Child terms with annotated genes: Solute transport > carrier-mediated transport > CPA superfamily > CPA-2 family > proton:potassium cation antiporter (KEA-type) (2)
